Lipid metabolism > fatty acid biosynthesis > endoplasmic reticulum-localized fatty acid elongase (FAE) system > fatty acid elongation complex > condensing enzyme activities
Setaria italica, MapMan bin assignment (PLAZA 5.0)

Identifier: 5.1.6.1.4
Parent bin: Lipid metabolism > fatty acid biosynthesis > endoplasmic reticulum-localized fatty acid elongase (FAE) system > fatty acid elongation complex
Child terms with annotated genes: Lipid metabolism > fatty acid biosynthesis > endoplasmic reticulum-localized fatty acid elongase (FAE) system > fatty acid elongation complex > condensing enzyme activities > 3-ketoacyl-CoA synthase (KCS) (29); Lipid metabolism > fatty acid biosynthesis > endoplasmic reticulum-localized fatty acid elongase (FAE) system > fatty acid elongation complex > condensing enzyme activities > condensing enzyme (ELO) (1)

Lipid metabolism > fatty acid biosynthesis > endoplasmic reticulum-localized fatty acid elongase (FAE) system > fatty acid elongation complex > condensing enzyme activities > 3-ketoacyl-CoA synthase (KCS) (29):
Seita.1G042400, Seita.1G123100, Seita.1G308900, Seita.1G362000, Seita.2G154200, Seita.2G184500, Seita.2G279100, Seita.2G279200, Seita.3G103400, Seita.3G137500, Seita.3G142500, Seita.4G116200, Seita.4G116400, Seita.4G116700, Seita.4G225400, Seita.5G187600, Seita.5G187700, Seita.7G091200, Seita.7G091500, Seita.8G168900, Seita.9G225000, Seita.9G263300, Seita.9G285300, Seita.9G383300, Seita.9G383400,
Seita.9G470700, Seita.9G487500, Seita.9G517700, Seita.9G531000

Lipid metabolism > fatty acid biosynthesis > endoplasmic reticulum-localized fatty acid elongase (FAE) system > fatty acid elongation complex > condensing enzyme activities > condensing enzyme (ELO) (1):
- Seita.9G126700
